MapMan bin: Carbohydrate metabolism > starch metabolism > degradation > dephosphorylation > phosphoglucan phosphatase (SEX4)
Species: Malus domestica
Database: MapMan bin assignment (PLAZA 5.0)
Identifier: 3.2.3.2.1
Parent bin: Carbohydrate metabolism > starch metabolism > degradation > dephosphorylation

Genes assigned to this bin (1):
- MD15G1312700
